A KEGG organism pathway
Organism: Salmo salar (Atlantic salmon) (Eukaryotes > Animals > Fishes > other Teleostei)
Derived from the reference map by orthology, which does not show that the pathway is active here.

## Genes
- skp1 (100195936): S-phase kinase-associated protein 1 [K03094]
- skp1 (106567526): S-phase kinase-associated protein 1 [K03094]
- CSK2B (106570061): casein kinase II subunit beta [K03115]
- 106573472: casein kinase II subunit beta-like [K03115]
- CSK2B (106588218): casein kinase II subunit beta [K03115]
- 106593881: casein kinase II subunit beta-like [K03115]
- 106594067: casein kinase II subunit beta-like [K03115]
- 106571089: protein max-like [K04453]
- MAX (106588122): protein max-like [K04453]
- max (106608157): protein max [K04453]
- 106611077: protein max-like [K04453]
- 106564464: CREB-binding protein-like [K04498; EC 2.3.1.48]
- 106589530: CREB-binding protein-like [K04498; EC 2.3.1.48]
- 106590442: CREB-binding protein-like [K04498; EC 2.3.1.48]
- 106601244: histone acetyltransferase p300-like [K04498; EC 2.3.1.48]
- 106601889: CREB-binding protein-like [K04498; EC 2.3.1.48]
- 106606488: CREB-binding protein-like [K04498; EC 2.3.1.48]
- ep300b (106607167): histone acetyltransferase p300-like [K04498; EC 2.3.1.48]
- 106608924: histone acetyltransferase p300-like [K04498; EC 2.3.1.48]
- 106574843: transcription factor Dp-1-like [K04683]
- 106575884: transcription factor Dp-1-like [K04683]
- 106581971: transcription factor Dp-1-like [K04683]
- 106586764: transcription factor Dp-1-like [K04683]
- 106594465: transcription factor Dp-1-like [K04683]
- hdac1 (101448007): histone deacetylase 1 [K06067; EC 3.5.1.98]
- hdac2 (101448008): Histone deacetylase 2 [K06067; EC 3.5.1.98]
- 106570688: probable histone deacetylase 1-B [K06067; EC 3.5.1.98]
- 106589072: probable histone deacetylase 1-B [K06067; EC 3.5.1.98]
- 106610811: probable histone deacetylase 1-B [K06067; EC 3.5.1.98]
- ube2d2 (100194508): ubiquitin-conjugating enzyme E2D 2 (UBC4/5 homolog, yeast) [K06689; EC 2.3.2.23]
- UB2D4 (106560770): ubiquitin-conjugating enzyme E2 D4-like [K06689; EC 2.3.2.23]
- UB2D2 (106563190): ubiquitin-conjugating enzyme E2 D2-like [K06689; EC 2.3.2.23]
- 106563627: ubiquitin-conjugating enzyme E2 D2 [K06689; EC 2.3.2.23]
- ub2d4 (106577066): ubiquitin-conjugating enzyme E2 D4-like [K06689; EC 2.3.2.23]
- 106580382: ubiquitin-conjugating enzyme E2 D4 [K06689; EC 2.3.2.23]
- ube2d4 (106585615): ubiquitin-conjugating enzyme E2 D4 [K06689; EC 2.3.2.23]
- ube2d1b (106595133): ubiquitin-conjugating enzyme E2 D4-like [K06689; EC 2.3.2.23]
- UB2D2 (106603036): ubiquitin-conjugating enzyme E2 D2 [K06689; EC 2.3.2.23]
- ube2d2 (106604403): ubiquitin-conjugating enzyme E2 D2 [K06689; EC 2.3.2.23]
- UB2D4 (106607701): ubiquitin-conjugating enzyme E2 D4-like [K06689; EC 2.3.2.23]
- UB2D2 (106611705): ubiquitin-conjugating enzyme E2 D2-like [K06689; EC 2.3.2.23]
- ube2d2 (106612114): ubiquitin conjugating enzyme E2 D2 [K06689; EC 2.3.2.23]
- bap1 (106565169): ubiquitin carboxyl-terminal hydrolase BAP1-like [K08588; EC 3.4.19.12]
- 106583439: ubiquitin carboxyl-terminal hydrolase BAP1-like [K08588; EC 3.4.19.12]
- 106571569: transcriptional repressor protein YY1-like [K09201]
- 106608096: transcriptional repressor protein YY1-like [K09201]
- 106610396: transcriptional repressor protein YY1-like [K09201]
- 106610628: transcriptional repressor protein YY1-like [K09201]
- e2f6 (100195308): Transcription factor E2F6 [K09390]
- 106563989: forkhead box protein K1-like [K09404]
- 106578866: forkhead box protein K2-like [K09404]
- 106593434: forkhead box protein K1-like [K09404]
- 106601484: forkhead box protein K2-like [K09404]
- foxk2b (106606951): forkhead box protein K2-like [K09404]
- ogt1 (100380730): UDP-N-acetylglucosamine--peptide N-acetylglucosaminyltransferase 110 kDa subunit [K09667; EC 2.4.1.255]
- 106604253: UDP-N-acetylglucosamine--peptide N-acetylglucosaminyltransferase 110 kDa subunit-like [K09667; EC 2.4.1.255]
- kdm2bb (106564592): lysine demethylase 2B [K10276; EC 1.14.11.27]
- 106568226: lysine-specific demethylase 2B-like [K10276; EC 1.14.11.27]
- 106579932: lysine-specific demethylase 2B-like [K10276; EC 1.14.11.27]
- 106585505: lysine-specific demethylase 2B-like [K10276; EC 1.14.11.27]
- 106602582: lysine-specific demethylase 2A-like [K10276; EC 1.14.11.27]
- kdm2ab (106604673): lysine-specific demethylase 2A-like [K10276; EC 1.14.11.27]
- kdm2a (106609898): lysine demethylase 2A [K10276; EC 1.14.11.27]
- 106611679: lysine-specific demethylase 2A-like [K10276; EC 1.14.11.27]
- rng2a (100380595): E3 ubiquitin-protein ligase RING2-A [K10695; EC 2.3.2.27]
- 106569745: E3 ubiquitin-protein ligase RING2 [K10695; EC 2.3.2.27]
- RING1 (106588392): E3 ubiquitin-protein ligase RING2-A-like [K10695; EC 2.3.2.27]
- 106604074: E3 ubiquitin-protein ligase RING2-like [K10695; EC 2.3.2.27]
- rbbp4 (100195041): Histone-binding protein RBBP4 [K10752]
- rbbp7 (100195255): Histone-binding protein RBBP7 [K10752]
- 106570721: histone-binding protein RBBP4-like [K10752]
- 106574901: histone-binding protein RBBP7 [K10752]
- 106581094: histone-binding protein RBBP4-like [K10752]
- 106596823: histone-binding protein RBBP7-like [K10752]
- ezh2 (106578387): enhancer of zeste 2 polycomb repressive complex 2 subunit [K11430; EC 2.1.1.356]
- 106590561: histone-lysine N-methyltransferase EZH2-like [K11430; EC 2.1.1.356]
- 106564893: E3 SUMO-protein ligase CBX4-like [K11452; EC 2.3.2.-]
- 106588430: E3 SUMO-protein ligase CBX4-like [K11452; EC 2.3.2.-]
- 106606687: E3 SUMO-protein ligase CBX4-like [K11452; EC 2.3.2.-]
- cbx7b (106608943): chromobox protein homolog 7-like [K11454]
- 106569996: polyhomeotic-like protein 1 [K11456]
- scmh1 (106584189): polycomb protein SCMH1 [K11461]
- 106604903: polycomb protein SCMH1 [K11461]
- 106575969: polycomb protein SCMH1-like [K11465]
- 106605251: PHD finger protein 1-like [K11467]
- 106561625: YY1-associated factor 2-like [K11468]
- 106573089: YY1-associated factor 2 [K11468]
- pcgf6 (106576690): polycomb group RING finger protein 6 [K11470]
- 106606294: polycomb group RING finger protein 6 [K11470]
- 106561604: aurora kinase B-like [K11479; EC 2.7.11.1]
- 106573105: aurora kinase B-like [K11479; EC 2.7.11.1]
- 106568979: metal-response element-binding transcription factor 2-like [K11485]
- mtf2 (106598921): metal-response element-binding transcription factor 2-like [K11485]
- 106611637: polycomb group RING finger protein 3 [K11488]
- 106589380: polycomb group RING finger protein 5-B-like [K11489]
- CBX3 (106588845): chromobox protein homolog 3-like [K11586]
- 106596532: histone-binding protein RBBP7-like [K11659]
- dcaf7 (106579081): DDB1 and CUL4 associated factor 7 [K11805]
- 106598029: DDB1- and CUL4-associated factor 7-like [K11805]
- WDR68 (106601519): DDB1- and CUL4-associated factor 7-like [K11805]
- 106601536: DDB1- and CUL4-associated factor 7-like [K11805]
- 106601566: DDB1- and CUL4-associated factor 7-like [K11805]
- 106594924: ubiquitin carboxyl-terminal hydrolase 7 [K11838; EC 3.4.19.12]
- 106606244: ubiquitin carboxyl-terminal hydrolase 7-like [K11838; EC 3.4.19.12]
- usp16 (106581549): ubiquitin specific peptidase 16 [K11844; EC 3.4.19.12]
- 106583983: ubiquitin carboxyl-terminal hydrolase 45-like [K11844; EC 3.4.19.12]
- 106605026: ubiquitin carboxyl-terminal hydrolase 45-like [K11844; EC 3.4.19.12]
- tex10 (106574422): testis expressed 10 [K14827]
- 106563227: WD repeat-containing protein 5 [K14963]
- 106565771: host cell factor 1-like [K14966]
- 106566343: host cell factor 1-like [K14966]
- hcfc1b (106572922): host cell factor 1-like [K14966]
- 106582878: host cell factor 1-like [K14966]
- 106601045: histone-lysine N-methyltransferase EZH1-like [K17451; EC 2.1.1.356]
- 106607313: histone-lysine N-methyltransferase EZH1-like [K17451; EC 2.1.1.356]
- 106561744: zinc finger protein aebp2-like [K17452]
- 106573015: zinc finger protein aebp2-like [K17452]
- 106576122: zinc finger protein AEBP2-like [K17452]
- 106609187: zinc finger protein AEBP2-like [K17452]
- 106574692: BCL-6 corepressor-like [K23215]
- 106608076: MAX gene-associated protein-like [K23399]
- bcorl1 (106604760): BCL-6 corepressor-like protein 1 [K26199]
- 106611712: BCL-6 corepressor-like protein 1 [K26199]
- 106564312: autism susceptibility gene 2 protein-like [K26254]
- 106580457: autism susceptibility gene 2 protein-like [K26254]

This pathway is Polycomb repressive complex - Salmo salar (Atlantic salmon).
KEGG pathway sasa03083
Class: Genetic Information Processing > Chromosome
